Organism: Mystacornis crossleyi. Proteins placed by automatic annotation (unreviewed entries).

Sub-pathway: 5-amino-1-(5-phospho-D-ribosyl)imidazole-4-carboxamide from 5-amino-1-(5-phospho-D-ribosyl)imidazole-4-carboxylate
Step 2 of 2: adenylosuccinate lyase (EC 4.3.2.2). Genes: Adsl (MYSCRO_R08617, A0A7L2SI06)
  N(6)-(1,2-dicarboxyethyl)-AMP = fumarate + AMP [RHEA:16853]
  (2S)-2-[5-amino-1-(5-phospho-beta-D-ribosyl)imidazole-4-carboxamido]succinate = 5-amino-1-(5-phospho-beta-D-ribosyl)imidazole-4-carboxamide + fumarate [RHEA:23920]

Not placed at a step:
Other members. Genes: Airc (MYSCRO_R05671, A0A7L2S830)

Pathway: IMP biosynthesis via de novo pathway (purine metabolism) in Mystacornis crossleyi.
